# Mcat
Organism: Mus musculus (translated from human by orthology)
Identifier: Q8R3F5
Protein name: Malonyl-CoA-acyl carrier protein transacylase, mitochondrial

Regulation collected from pathway and interaction resources:
1. Mtf1 (Metal regulatory transcription factor 1) induces transcription of Mcat [ExTRI, SIGNOR, TRRUST, DoRothEA confidence D; PMID 10026134, 10605938, 11551972, 12716893, 15378601, 16423564, 17363595, 18023887, 18230604, 20979157, 21870250, 23374901]